DTDP-L-rhamnose biosynthesis in Tolypothrix bouteillei VB521301

Class: Carbohydrate biosynthesis. Proteins placed by automatic annotation (unreviewed entries).

Member: dTDP-4-dehydrorhamnose 3,5-epimerase (EC 5.1.3.13). Genes: rfbC (DA73_0400002810, A0A0C1QW32), rfbC (DA73_0400022570, A0A0C1RBT4)
  dTDP-4-dehydro-6-deoxy-alpha-D-glucose = dTDP-4-dehydro-beta-L-rhamnose [RHEA:16969]
Other members. Genes: rfbD (DA73_0400022585, A0A0C1RM89)
